Target: Adgrb2
Organism: Mus musculus (translated from human by orthology)
Identifier: Q8CGM1
Protein name: Adhesion G protein-coupled receptor B2

Regulation collected from pathway and interaction resources:
Tax1bp3 (Tax1-binding protein 3) acts on Adgrb2 [CellChatDB, CellPhoneDB, ICELLNET; PMID 31462748, 21787750]
Shank1 (SH3 and multiple ankyrin repeat domains protein 1) acts on Adgrb2 [CellTalkDB, DOMINO, Fantom5, HPRD, Ramilowski2015, SPIKE, iTALK; PMID 10964907]
Ar (Androgen receptor) regulates transcription of Adgrb2 [HTRIdb; PMID 20610535]
Tp53 (Cellular tumor antigen p53) induces transcription of Adgrb2 [DoRothEA-A, PAZAR, ReMap, RegNetwork, TRED, DoRothEA confidence A; PMID 21394211]
Binding partners, no direction known: Gabpb1 [HPRD, SPIKE; PMID 16412436]; Gm42906 [HPRD, InnateDB; PMID 14697242]